L-serine biosynthesis in Loxia leucoptera

Class: Amino-acid biosynthesis. Proteins placed by automatic annotation (unreviewed entries).

Sub-pathway: L-serine from 3-phospho-D-glycerate
Step 1 of 3: phosphoglycerate dehydrogenase (EC 1.1.1.95). Genes: Phgdh (LOXLEU_R13257, A0A7K9G9I8)
  (2R)-3-phosphoglycerate + NAD(+) = 3-phosphooxypyruvate + NADH + H(+) [RHEA:12641]
Step 2 of 3: phosphoserine transaminase (EC 2.6.1.52). Genes: Psat1 (LOXLEU_R05936, A0A7K9GE76)
  O-phospho-L-serine + 2-oxoglutarate = 3-phosphooxypyruvate + L-glutamate [RHEA:14329]
Step 3 of 3: phosphoserine phosphatase (EC 3.1.3.3). Genes: Psph (LOXLEU_R04264, A0A7K9H5F1)
  O-phospho-L-serine + H2O = L-serine + phosphate [RHEA:21208]
  O-phospho-D-serine + H2O = D-serine + phosphate [RHEA:24873]
